Cellular respiration > tricarboxylic acid cycle > succinate dehydrogenase complex > assembly
Capsicum annuum, MapMan bin assignment (PLAZA 5.0)

Identifier: 2.3.6.2
Parent bin: Cellular respiration > tricarboxylic acid cycle > succinate dehydrogenase complex
Child terms with annotated genes: Cellular respiration > tricarboxylic acid cycle > succinate dehydrogenase complex > assembly > flavinylation factor (SDHAF2) (2); Cellular respiration > tricarboxylic acid cycle > succinate dehydrogenase complex > assembly > assembly factor (SDHAF4) (1)

Cellular respiration > tricarboxylic acid cycle > succinate dehydrogenase complex > assembly > flavinylation factor (SDHAF2) (2):
CAN.G1008.49, CAN.G412.4

Cellular respiration > tricarboxylic acid cycle > succinate dehydrogenase complex > assembly > assembly factor (SDHAF4) (1):
CAN.G108.61
